A KEGG organism pathway
Organism: Luteitalea sp. TBR-22 (Prokaryotes > Bacteria > Acidobacteriota > Luteitalea)
Genes are placed on KEGG's reference pathway by orthology. The organism may not use every step.

[Reaction sequence 1 (genes listed for only part of it)]
(1) L-Leucine <=> 4-Methyl-2-oxopentanoate. L-Leucine + 2-Oxoglutarate <=> 4-Methyl-2-oxopentanoate + L-Glutamate (R01090, EC 2.6.1.42). Catalysed by branched-chain amino acid aminotransferase: ilvE (TBR22_A25440), ilvK (TBR22_A46650).
(2) 4-Methyl-2-oxopentanoate + Enzyme N6-(lipoyl)lysine => [Dihydrolipoyllysine-residue (2-methylpropanoyl)transferase] S-(3-methylbutanoyl)dihydrolipoyllysine. 4-Methyl-2-oxopentanoate + Thiamin diphosphate <=> 3-Methyl-1-hydroxybutyl-ThPP + CO2 (R07601, EC 1.2.4.4). Catalysed by 2-oxoisovalerate dehydrogenase E1 component: TBR22_A49150. Then: 3-Methyl-1-hydroxybutyl-ThPP + Enzyme N6-(lipoyl)lysine <=> [Dihydrolipoyllysine-residue (2-methylpropanoyl)transferase] S-(3-methylbutanoyl)dihydrolipoyllysine + Thiamin diphosphate (R07602, EC 1.2.4.4). Catalysed by 2-oxoisovalerate dehydrogenase E1 component: TBR22_A49150.
(3) [Dihydrolipoyllysine-residue (2-methylpropanoyl)transferase] S-(3-methylbutanoyl)dihydrolipoyllysine => 3-Methylbutanoyl-CoA + Enzyme N6-(dihydrolipoyl)lysine. Reaction R04097. No gene is listed for this step.
(4) Enzyme N6-(dihydrolipoyl)lysine => Enzyme N6-(lipoyl)lysine. Enzyme N6-(dihydrolipoyl)lysine + NAD+ <=> Enzyme N6-(lipoyl)lysine + NADH + H+ (R07618, EC 1.8.1.4). Catalysed by dihydrolipoyl dehydrogenase: lpd (TBR22_A36210), TBR22_A50360.
(5) From the product of step 3: 3-Methylbutanoyl-CoA => 3-Methylcrotonyl-CoA. Reaction R04095. No gene is listed for this step.
(6) 3-Methylcrotonyl-CoA => 3-Methylglutaconyl-CoA. ATP + 3-Methylcrotonyl-CoA + HCO3- <=> ADP + Orthophosphate + 3-Methylglutaconyl-CoA (R04138, EC 6.4.1.4). Catalysed by 3-methylcrotonyl-CoA carboxylase beta subunit: TBR22_A32230.
(7) 3-Methylglutaconyl-CoA <=> (S)-3-Hydroxy-3-methylglutaryl-CoA. (S)-3-Hydroxy-3-methylglutaryl-CoA <=> 3-Methylglutaconyl-CoA + H2O (R02085, EC 4.2.1.18). Catalysed by methylglutaconyl-CoA hydratase: TBR22_A32240.
(8) (S)-3-Hydroxy-3-methylglutaryl-CoA => Acetoacetate. (S)-3-Hydroxy-3-methylglutaryl-CoA <=> Acetyl-CoA + Acetoacetate (R01360, EC 4.1.3.4). Catalysed by hydroxymethylglutaryl-CoA lyase: TBR22_A32270.

[Reaction sequence 2]
(1) Propanoyl-CoA => (S)-Methylmalonyl-CoA. ATP + Propanoyl-CoA + HCO3- <=> ADP + Orthophosphate + (S)-Methylmalonyl-CoA (R01859, EC 6.4.1.3). Catalysed by propionyl-CoA carboxylase beta subunit: TBR22_A44290.
(2) (S)-Methylmalonyl-CoA <=> (R)-Methylmalonyl-CoA. (R)-Methylmalonyl-CoA <=> (S)-Methylmalonyl-CoA (R02765, EC 5.1.99.1). Catalysed by methylmalonyl-CoA/ethylmalonyl-CoA epimerase: TBR22_A40990.
(3) (R)-Methylmalonyl-CoA <=> Succinyl-CoA (R00833, EC 5.4.99.2). Catalysed by methylmalonyl-CoA mutase: mcm3 (TBR22_A40970), TBR22_A40980; methylmalonyl-CoA mutase, N-terminal domain: TBR22_A34140; methylmalonyl-CoA mutase, C-terminal domain: TBR22_A34130.

[Further reactions]
- 3-Methyl-2-oxobutanoic acid + Thiamin diphosphate => 2-Methyl-1-hydroxypropyl-ThPP. 3-Methyl-2-oxobutanoic acid + Thiamin diphosphate <=> 2-Methyl-1-hydroxypropyl-ThPP + CO2 (R07599, EC 1.2.4.4). Catalysed by 2-oxoisovalerate dehydrogenase E1 component: TBR22_A49150.
- 2-Methyl-1-hydroxypropyl-ThPP + Enzyme N6-(lipoyl)lysine <=> [Dihydrolipoyllysine-residue (2-methylpropanoyl)transferase] S-(2-methylpropanoyl)dihydrolipoyllysine + Thiamin diphosphate (R07600, EC 1.2.4.4). Catalysed by 2-oxoisovalerate dehydrogenase E1 component: TBR22_A49150.
- (S)-3-Methyl-2-oxopentanoic acid + Thiamin diphosphate => 2-Methyl-1-hydroxybutyl-ThPP. (S)-3-Methyl-2-oxopentanoic acid + Thiamin diphosphate <=> 2-Methyl-1-hydroxybutyl-ThPP + CO2 (R07603, EC 1.2.4.4). Catalysed by 2-oxoisovalerate dehydrogenase E1 component: TBR22_A49150.
- Enzyme N6-(lipoyl)lysine + 2-Methyl-1-hydroxybutyl-ThPP => [Dihydrolipoyllysine-residue (2-methylpropanoyl)transferase] S-(2-methylbutanoyl)dihydrolipoyllysine + Thiamin diphosphate. 2-Methyl-1-hydroxybutyl-ThPP + Enzyme N6-(lipoyl)lysine <=> [Dihydrolipoyllysine-residue (2-methylpropanoyl)transferase] S-(2-methylbutanoyl)dihydrolipoyllysine + Thiamin diphosphate (R07604, EC 1.2.4.4). Catalysed by 2-oxoisovalerate dehydrogenase E1 component: TBR22_A49150.
- (S)-2-Methylbutanoyl-CoA => 2-Methylbut-2-enoyl-CoA. (S)-2-Methylbutanoyl-CoA + Acceptor <=> 2-Methylbut-2-enoyl-CoA + Reduced acceptor (R03172, EC 1.3.8.1). Catalysed by butyryl-CoA dehydrogenase: TBR22_A34160.
- 2-Methylacetoacetyl-CoA => Propanoyl-CoA + Acetyl-CoA. Propanoyl-CoA + Acetyl-CoA <=> CoA + 2-Methylacetoacetyl-CoA (R00927, EC 2.3.1.16). Catalysed by acetyl-CoA acyltransferase: TBR22_A49730.
- Acetyl-CoA <=> Acetoacetyl-CoA. 2 Acetyl-CoA <=> CoA + Acetoacetyl-CoA (R00238, EC 2.3.1.16, 2.3.1.9). Catalysed by acetyl-CoA C-acetyltransferase: TBR22_A24760; acetyl-CoA acyltransferase: TBR22_A49730.
- 2-Methylpropanoyl-CoA => 2-Methylprop-2-enoyl-CoA. 2-Methylpropanoyl-CoA + Acceptor <=> 2-Methylprop-2-enoyl-CoA + Reduced acceptor (R02661, EC 1.3.8.1). Catalysed by butyryl-CoA dehydrogenase: TBR22_A34160.
- Acetoacetate <=> Acetoacetyl-CoA. Succinyl-CoA + Acetoacetate <=> Succinate + Acetoacetyl-CoA (R00410, EC 2.8.3.5). Catalysed by 3-oxoacid CoA-transferase subunit A: TBR22_A28300; 3-oxoacid CoA-transferase subunit B: lpsJ (TBR22_A28290).
- L-Valine <=> 3-Methyl-2-oxobutanoic acid. L-Valine + 2-Oxoglutarate <=> 3-Methyl-2-oxobutanoic acid + L-Glutamate (R01214, EC 2.6.1.42). Catalysed by branched-chain amino acid aminotransferase: ilvE, ilvK.
- L-Isoleucine <=> (S)-3-Methyl-2-oxopentanoic acid. L-Isoleucine + 2-Oxoglutarate <=> (S)-3-Methyl-2-oxopentanoic acid + L-Glutamate (R02199, EC 2.6.1.42). Catalysed by branched-chain amino acid aminotransferase: ilvE, ilvK.

[Compounds on the reference map, across all species]
Acetyl-CoA; Thiamin diphosphate; Succinyl-CoA; Propanoyl-CoA; L-Leucine; 3-Methyl-2-oxobutanoic acid; Acetoacetate; L-Valine; 4-Methyl-2-oxopentanoate; Acetoacetyl-CoA; 2-Methyl-3-oxopropanoate; (S)-3-Hydroxy-3-methylglutaryl-CoA; L-Isoleucine; 2-Methylpropanoyl-CoA; (S)-3-Methyl-2-oxopentanoic acid; (S)-Methylmalonyl-CoA; (R)-3-Amino-2-methylpropanoate; (R)-Methylmalonyl-CoA; Methylmalonate; 3-Methylbutanoyl-CoA; 3-Methylcrotonyl-CoA; 3-Methylglutaconyl-CoA; L-3-Aminoisobutanoate; 2-Methylacetoacetyl-CoA; 2-Methylbut-2-enoyl-CoA; 2-Methylprop-2-enoyl-CoA; (2S,3S)-3-Hydroxy-2-methylbutanoyl-CoA; Branched chain fatty acid; 3-Hydroxyisovaleryl-CoA; (S)-3-Hydroxyisobutyryl-CoA; (S)-3-Hydroxyisobutyrate; (S)-Methylmalonate semialdehyde; Enzyme N6-(lipoyl)lysine; Enzyme N6-(dihydrolipoyl)lysine; 3-Methyl-1-hydroxybutyl-ThPP; [Dihydrolipoyllysine-residue (2-methylpropanoyl)transferase] S-(3-methylbutanoyl)dihydrolipoyllysine; 2-Methyl-1-hydroxypropyl-ThPP; [Dihydrolipoyllysine-residue (2-methylpropanoyl)transferase] S-(2-methylpropanoyl)dihydrolipoyllysine; 2-Methyl-1-hydroxybutyl-ThPP; [Dihydrolipoyllysine-residue (2-methylpropanoyl)transferase] S-(2-methylbutanoyl)dihydrolipoyllysine; (S)-2-Methylbutanoyl-CoA; 3-Hydroxyisovalerate

The pathway described above: Valine, leucine and isoleucine degradation - Luteitalea sp. TBR-22
KEGG pathway lub00280
Class: Metabolism > Amino acid metabolism

[Related pathways]
- Citrate cycle (TCA cycle); Pyrimidine metabolism; Valine, leucine and isoleucine biosynthesis; Propanoate metabolism; Terpenoid backbone biosynthesis
